# Phytohormone action > signalling peptides > NCRP (non-cysteine-rich-peptide) category > GLV/RGF/CLEL-peptide activity > RGF-precursor polypeptide

Organism: Actinidia chinensis
Source: MapMan bin assignment (PLAZA 5.0)

Genes assigned to this bin (6):
- Actinidia18091
- Actinidia04238
- Actinidia01380
- Actinidia21918
- Actinidia12221
- Actinidia25005

Identifier: 11.10.1.8.1
Parent bin: Phytohormone action > signalling peptides > NCRP (non-cysteine-rich-peptide) category > GLV/RGF/CLEL-peptide activity
